Organism: Cohnella candida. Proteins placed by automatic annotation (unreviewed entries).

Sub-pathway: L-leucine from 3-methyl-2-oxobutanoate
Step 1 of 4: 2-isopropylmalate synthase (EC 2.3.3.13). Genes: leuA (EAV92_14205, A0A3G3JZR5)
  3-methyl-2-oxobutanoate + acetyl-CoA + H2O = (2S)-2-isopropylmalate + CoA + H(+) [RHEA:21524]
Step 2 of 4: 3-isopropylmalate dehydratase (EC 4.2.1.33). Genes: leuC (EAV92_08810, A0A3G3JWR8), leuD (EAV92_08805, A0A3G3JWS6)
  (2R,3S)-3-isopropylmalate = (2S)-2-isopropylmalate [RHEA:32287]
Step 3 of 4: 3-isopropylmalate dehydrogenase (EC 1.1.1.85). Genes: leuB (EAV92_14185, A0A3G3JZD9)
  (2R,3S)-3-isopropylmalate + NAD(+) = 4-methyl-2-oxopentanoate + CO2 + NADH [RHEA:32271]
Step 4 of 4: branched-chain-amino-acid transaminase (EC 2.6.1.42). Genes: ilvE (EAV92_11815, A0A3G3JYC4)
  L-valine + 2-oxoglutarate = 3-methyl-2-oxobutanoate + L-glutamate [RHEA:24813]
  L-isoleucine + 2-oxoglutarate = (S)-3-methyl-2-oxopentanoate + L-glutamate [RHEA:24801]
  L-leucine + 2-oxoglutarate = 4-methyl-2-oxopentanoate + L-glutamate [RHEA:18321]

Not placed at a step:
Other members. Genes: EAV92_15100 (A0A3G3JZV2)

Pathway: L-leucine biosynthesis (amino-acid biosynthesis) in Cohnella candida.
